AGORA2 Sediminibacterium salmoneum NBRC 103935: Nucleotide salvage pathway
Organism: Sediminibacterium salmoneum NBRC 103935
3 reactions and 3 genes.

1. Guanine Phosphoribosyltransferase, EC 2.4.2.22, 2.4.2.7, 2.4.2.8
   Guanine + 5-Phospho-alpha-D-ribose 1-diphosphate => GMP + Diphosphate  (cytosol)
   Genes: P767_RS0106665

2. Hypoxanthine Phosphoribosyltransferase (Hypoxanthine), EC 2.4.2.8
   Hypoxanthine + 5-Phospho-alpha-D-ribose 1-diphosphate => IMP + Diphosphate  (cytosol)
   Genes: P767_RS0106665

3. uracil phosphoribosyltransferase, EC 2.4.2.9
   5-Phospho-alpha-D-ribose 1-diphosphate + uracil => Diphosphate + UMP  (cytosol)
   Genes: (P767_RS0104605 or P767_RS0108945) and P767_RS0104605